Organism: Gracilibacillus halophilus YIM-C55.5. Proteins placed by automatic annotation (unreviewed entries).

Member: cytochrome-c oxidase (EC 7.1.1.9). Genes: J416_01434 (N4WDL1)
  4 Fe(II)-[cytochrome c] + O2 + 8 H(+)(in) = 4 Fe(III)-[cytochrome c] + 2 H2O + 4 H(+)(out) [RHEA:11436]
Member: cytochrome-c oxidase (EC 7.1.1.9). Genes: J416_14617 (N4W663)
  4 Fe(II)-[cytochrome c] + O2 + 8 H(+)(in) = 4 Fe(III)-[cytochrome c] + 2 H2O + 4 H(+)(out) [RHEA:11436]
  2 a quinol + O2 = 2 a quinone + 2 H2O [RHEA:55376]

Pathway: oxidative phosphorylation (energy metabolism) in Gracilibacillus halophilus YIM-C55.5.
